Organism: Apilactobacillus ozensis DSM 23829 = JCM 17196. Proteins placed by automatic annotation (unreviewed entries).

Member: glycerol-3-phosphate dehydrogenase [NAD(P)(+)] (EC 1.1.1.94); glycerol-3-phosphate dehydrogenase (NAD(+)) (EC 1.1.1.8). Genes: gpsA (FD06_GL001150, A0A0R2AQH3)
  sn-glycerol 3-phosphate + NAD(+) = dihydroxyacetone phosphate + NADH + H(+) [RHEA:11092]
  sn-glycerol 3-phosphate + NADP(+) = dihydroxyacetone phosphate + NADPH + H(+) [RHEA:11096]

Pathway: glycerophospholipid metabolism (membrane lipid metabolism) in Apilactobacillus ozensis DSM 23829 = JCM 17196.
